Pathway: Terpenoid backbone biosynthesis - Rhizobium jaguaris
KEGG pathway rjg00900
Organism: Rhizobium jaguaris (Prokaryotes > Bacteria > Alphaproteobacteria > Rhizobium)
Genes are placed on KEGG's reference pathway by orthology. The organism may not use every step.
Class: Metabolism > Metabolism of terpenoids and polyketides

Terpenoids, also known as isoprenoids, are a large class of natural products consisting of isoprene (C5) units. There are two biosynthetic pathways, the mevalonate pathway and the non-mevalonate pathway or the MEP/DOXP pathway, for the terpenoid building blocks: isopentenyl diphosphate (IPP) and dimethylallyl diphosphate (DMAPP). The action of prenyltransferases then generates higher-order building blocks: geranyl diphosphate (GPP), farsenyl diphosphate (FPP), and geranylgeranyl diphosphate (GGPP), which are the precursors of monoterpenoids (C10), sesquiterpenoids (C15), and diterpenoids (C20), respectively. Condensation of these building blocks gives rise to the precursors of sterols (C30) and carotenoids (C40). The MEP/DOXP pathway is absent in higher animals and fungi, but in green plants the MEP/DOXP and mevalonate pathways co-exist in separate cellular compartments. The MEP/DOXP pathway, operating in the plastids, is responsible for the formation of essential oil monoterpenes and linalyl acetate, some sesquiterpenes, diterpenes, and carotenoids and phytol. The mevalonate pathway, operating in the cytosol, gives rise to triterpenes, sterols, and most sesquiterpenes.

C5 isoprenoid biosynthesis, non-mevalonate pathway (module M00096, partly present):
1) D-Glyceraldehyde 3-phosphate + Pyruvate <=> 1-Deoxy-D-xylulose 5-phosphate. Pyruvate + D-Glyceraldehyde 3-phosphate <=> 1-Deoxy-D-xylulose 5-phosphate + CO2 (R05636, EC 2.2.1.7). Catalysed by 1-deoxy-D-xylulose-5-phosphate synthase: CCGE525_05490.
2) 1-Deoxy-D-xylulose 5-phosphate => 2-C-Methyl-D-erythritol 4-phosphate. 2-C-Methyl-D-erythritol 4-phosphate + NADP+ <=> 1-Deoxy-D-xylulose 5-phosphate + NADPH + H+ (R05688, EC 1.1.1.267). Catalysed by 1-deoxy-D-xylulose-5-phosphate reductoisomerase: CCGE525_19510.
3) 2-C-Methyl-D-erythritol 4-phosphate => 4-(Cytidine 5'-diphospho)-2-C-methyl-D-erythritol. 2-C-Methyl-D-erythritol 4-phosphate + CTP <=> 4-(Cytidine 5'-diphospho)-2-C-methyl-D-erythritol + Diphosphate (R05633, EC 2.7.7.60). Catalysed by 2-C-methyl-D-erythritol 4-phosphate cytidylyltransferase / 2-C-methyl-D-erythritol 2,4-cyclodiphosphate synthase: CCGE525_09935.
4) 4-(Cytidine 5'-diphospho)-2-C-methyl-D-erythritol => 2-Phospho-4-(cytidine 5'-diphospho)-2-C-methyl-D-erythritol. 4-(Cytidine 5'-diphospho)-2-C-methyl-D-erythritol + ATP <=> 2-Phospho-4-(cytidine 5'-diphospho)-2-C-methyl-D-erythritol + ADP (R05634, EC 2.7.1.148). Catalysed by 4-diphosphocytidyl-2-C-methyl-D-erythritol kinase: CCGE525_05150.
5) 2-Phospho-4-(cytidine 5'-diphospho)-2-C-methyl-D-erythritol => 2-C-Methyl-D-erythritol 2,4-cyclodiphosphate. 2-Phospho-4-(cytidine 5'-diphospho)-2-C-methyl-D-erythritol <=> 2-C-Methyl-D-erythritol 2,4-cyclodiphosphate + CMP (R05637, EC 4.6.1.12). Catalysed by 2-C-methyl-D-erythritol 4-phosphate cytidylyltransferase / 2-C-methyl-D-erythritol 2,4-cyclodiphosphate synthase: CCGE525_09935.
6) 2-C-Methyl-D-erythritol 2,4-cyclodiphosphate => 1-Hydroxy-2-methyl-2-butenyl 4-diphosphate. 2-C-Methyl-D-erythritol 2,4-cyclodiphosphate + 2 Reduced ferredoxin <=> 1-Hydroxy-2-methyl-2-butenyl 4-diphosphate + H2O + 2 Oxidized ferredoxin (R08689, EC 1.17.7.1). Catalysed by (E)-4-hydroxy-3-methylbut-2-enyl-diphosphate synthase: CCGE525_21470. Alternatively: 1-Hydroxy-2-methyl-2-butenyl 4-diphosphate + H2O + Oxidized flavodoxin <=> 2-C-Methyl-D-erythritol 2,4-cyclodiphosphate + Reduced flavodoxin (R10859, EC 1.17.7.3). Catalysed by (E)-4-hydroxy-3-methylbut-2-enyl-diphosphate synthase: CCGE525_21470.
7) 1-Hydroxy-2-methyl-2-butenyl 4-diphosphate => Isopentenyl diphosphate. 1-Hydroxy-2-methyl-2-butenyl 4-diphosphate + 2 Reduced ferredoxin + 2 H+ <=> Isopentenyl diphosphate + 2 Oxidized ferredoxin + H2O (R05884, EC 1.17.7.4). Catalysed by 4-hydroxy-3-methylbut-2-en-1-yl diphosphate reductase: ispH (CCGE525_05660).
8) Isopentenyl diphosphate <=> Dimethylallyl diphosphate. Reaction R01123. No gene is listed for this step.

C10-C20 isoprenoid biosynthesis, bacteria (module M00364, partly present):
1) Dimethylallyl diphosphate + Isopentenyl diphosphate => Geranyl diphosphate. Dimethylallyl diphosphate + Isopentenyl diphosphate <=> Diphosphate + Geranyl diphosphate (R01658, EC 2.5.1.1). Catalysed by farnesyl diphosphate synthase: CCGE525_21450.
2) Geranyl diphosphate + Isopentenyl diphosphate => trans,trans-Farnesyl diphosphate. Geranyl diphosphate + Isopentenyl diphosphate <=> Diphosphate + trans,trans-Farnesyl diphosphate (R02003, EC 2.5.1.10). Catalysed by farnesyl diphosphate synthase: CCGE525_21450.
3) trans,trans-Farnesyl diphosphate + Isopentenyl diphosphate => Geranylgeranyl diphosphate. Reaction R02061. No gene is listed for this step.

Further reactions:
* Acetyl-CoA <=> Acetoacetyl-CoA. 2 Acetyl-CoA <=> CoA + Acetoacetyl-CoA (R00238, EC 2.3.1.9). Catalysed by acetyl-CoA C-acetyltransferase: CCGE525_03895, CCGE525_20715, CCGE525_21410.
* trans-Anhydromevalonate 5-phosphate => Isopentenyl phosphate. trans-Anhydromevalonate 5-phosphate <=> Isopentenyl phosphate + CO2 (R12895, EC 4.1.1.126). Catalysed by flavin prenyltransferase: CCGE525_27415, CCGE525_33235.
* 1-Hydroxy-2-methyl-2-butenyl 4-diphosphate => Dimethylallyl diphosphate. Dimethylallyl diphosphate + 2 Oxidized ferredoxin + H2O <=> 1-Hydroxy-2-methyl-2-butenyl 4-diphosphate + 2 Reduced ferredoxin + 2 H+ (R08210, EC 1.17.7.4). Catalysed by 4-hydroxy-3-methylbut-2-en-1-yl diphosphate reductase: ispH.
* trans,trans-Farnesyl diphosphate => di-trans,poly-cis-Undecaprenyl diphosphate. trans,trans-Farnesyl diphosphate + 8 Isopentenyl diphosphate <=> di-trans,poly-cis-Undecaprenyl diphosphate + 8 Diphosphate (R06447, EC 2.5.1.31). Catalysed by undecaprenyl diphosphate synthase: CCGE525_09785.
* trans,trans-Farnesyl diphosphate => all-trans-Octaprenyl diphosphate. trans,trans-Farnesyl diphosphate + 5 Isopentenyl diphosphate <=> all-trans-Octaprenyl diphosphate + 5 Diphosphate (R09248, EC 2.5.1.90). Catalysed by octaprenyl-diphosphate synthase: CCGE525_05160.
